# Benzoate degradation - Bdellovibrio sp. qaytius
KEGG pathway bdq00362
Organism: Bdellovibrio sp. qaytius (Prokaryotes > Bacteria > Bdellovibrionota > Bdellovibrio)
Genes are placed on KEGG's reference pathway by orthology. The organism may not use every step.
Class: Metabolism > Xenobiotics biodegradation and metabolism

Reactions:
* Cyclohexane-1-carboxylate => trans-4-Hydroxycyclohexanecarboxylate. Cyclohexane-1-carboxylate + 2 Reduced ferredoxin + Oxygen + 2 H+ <=> trans-4-Hydroxycyclohexanecarboxylate + 2 Oxidized ferredoxin + H2O (R13327, EC 1.14.15.40). Catalysed by ferredoxin, 2Fe-2S: CIK05_04960, CIK05_15610.
* 2-Hydroxymuconate semialdehyde => 2-Hydroxymuconate. 2-Hydroxymuconate semialdehyde + NAD+ + H2O <=> 2-Hydroxymuconate + NADH + H+ (R02762, EC 1.2.1.85). Catalysed by aminomuconate-semialdehyde/2-hydroxymuconate-6-semialdehyde dehydrogenase: CIK05_11245.
* gamma-Oxalocrotonate => 2-Hydroxy-2,4-pentadienoate. gamma-Oxalocrotonate <=> 2-Hydroxy-2,4-pentadienoate + CO2 (R02602, EC 4.1.1.77). Catalysed by 2-oxo-3-hexenedioate decarboxylase: CIK05_11235.
* 3-Oxoadipyl-CoA => Succinyl-CoA + Acetyl-CoA. Succinyl-CoA + Acetyl-CoA <=> CoA + 3-Oxoadipyl-CoA (R00829, EC 2.3.1.16). Catalysed by acetyl-CoA acyltransferase: CIK05_09255.
* 3,4-Dihydroxybenzoate => 3-Carboxy-cis,cis-muconate. 3,4-Dihydroxybenzoate + Oxygen <=> 3-Carboxy-cis,cis-muconate (R01631, EC 1.13.11.3). Catalysed by protocatechuate 3,4-dioxygenase, beta subunit: CIK05_12070.
* 3-Hydroxypimeloyl-CoA => 3-Oxopimeloyl-CoA. 3-Hydroxypimeloyl-CoA + NAD+ <=> 3-Oxopimeloyl-CoA + NADH + H+ (R05305, EC 1.1.1.35). Catalysed by 3-hydroxyacyl-CoA dehydrogenase / enoyl-CoA hydratase / 3-hydroxybutyryl-CoA epimerase: CIK05_09250.
* 3-Oxopimeloyl-CoA => Glutaryl-CoA. 3-Oxopimeloyl-CoA + CoA <=> Glutaryl-CoA + Acetyl-CoA (R05586, EC 2.3.1.16). Catalysed by acetyl-CoA acyltransferase: CIK05_09255.
* Crotonoyl-CoA => (S)-3-Hydroxybutanoyl-CoA. (S)-3-Hydroxybutanoyl-CoA <=> Crotonoyl-CoA + H2O (R03026, EC 4.2.1.17). Catalysed by 3-hydroxyacyl-CoA dehydrogenase / enoyl-CoA hydratase / 3-hydroxybutyryl-CoA epimerase: CIK05_09250.
* (S)-3-Hydroxybutanoyl-CoA => Acetoacetyl-CoA. (S)-3-Hydroxybutanoyl-CoA + NADP+ <=> Acetoacetyl-CoA + NADPH + H+ (R01976, EC 1.1.1.157). Catalysed by 3-hydroxybutyryl-CoA dehydrogenase: CIK05_09170.
* Acetoacetyl-CoA => Acetyl-CoA. 2 Acetyl-CoA <=> CoA + Acetoacetyl-CoA (R00238, EC 2.3.1.16, 2.3.1.9). Catalysed by acetyl-CoA C-acetyltransferase: CIK05_08715, CIK05_14350; acetyl-CoA acyltransferase: CIK05_09255.
